One subsystem of Path2Models BMID000000142314, a genome-scale metabolic model of Candidatus Methylomirabilis oxyfera: 5 reactions and 5 genes.
The model assigns no subsystems; reactions are grouped by the KEGG pathway of their KEGG reaction, so a group may be only a fragment of its pathway. Arrows are two-way because the pipeline did not curate directions.

reaction | equation | compartment | EC | gene rule | PMID
R07764 | H2O + (2E)-Octadecenoyl-[acp] <-> 3-Hydroxyoctadecanoyl-[acp] | intracellular | 4.2.1.134 | DAMO_1650 | -
R07763 | H(+) + 3-Oxostearoyl-[acp] + NADPH <-> 3-Hydroxyoctadecanoyl-[acp] + NADP(+) | intracellular | 1.1.1.100 | DAMO_0718 or DAMO_1435 | -
R07759 | H(+) + 3-oxooctadecanoyl-CoA(4-) + NADPH <-> 3-hydroxyoctadecanoyl-CoA(4-) + NADP(+) | intracellular | 1.1.1.-, 1.1.1.211, 1.1.1.330 | DAMO_0718 or DAMO_1435 | -
R07762 | CO(2) + 3-Oxostearoyl-[acp] + holo-[acyl-carrier protein] <-> carboxyacetyl-[acyl-carrier protein] + palmitoyl-[acyl-carrier protein] | intracellular | 2.3.1.179, 2.3.1.199, 2.3.1.41 | DAMO_1433 | -
Palmitoyl-CoA hydrolase | H2O + palmitoyl-CoA <-> H(+) + palmitate + CoA | intracellular | 3.1.2.2, 3.1.2.22 | DAMO_2604 | -

Genes: DAMO_1650, DAMO_1433, DAMO_0718, DAMO_1435, DAMO_2604

Subsystem: Biosynthesis of unsaturated fatty acids